Pyrimidine salvage in Acidithiobacillus ferrooxidans ATCC 23270

Genome GCF_000021485.1 (Other_Proteobacteria); 4 of 11 orthologous groups present.

- SsnA, Cytosine deaminase (COG0402; EC 3.5.4.1): AFE_RS03640 (WP_009567307.1, 409 aa), AFE_RS08470 (WP_012536784.1, 441 aa)
- PyrR, Uracil phosphoribosyltransferase (COG2065; EC 2.4.2.9): AFE_RS14030 (WP_009566940.1, 168 aa)
- NrdB, Ribonucleotide reductase beta subunit (COG0208; EC 1.17.4.1): AFE_RS12110 (WP_225487671.1, 342 aa)
- NrdA, Ribonucleotide reductase alpha subunit (COG0209; EC 1.17.4.1): AFE_RS12105 (WP_012537306.1, 948 aa)
Not found in this genome: Cdd (COG0295), Upp (COG0035), Udk (COG0572), DeoA (COG0213), Tdk (COG1435), Udp (COG2820), URH1 (COG1957)
